One subsystem of AGORA2 Plesiomonas shigelloides GN7, a genome-scale metabolic model of Plesiomonas shigelloides GN7, version 2.01: 119 reactions and 17 genes.
Reactions are grouped by the subsystem they have in other AGORA2 strains.

reaction | equation | compartment | EC | gene rule | PMID
enoyl-[acyl-carrier-protein] reductase (NADH) (n-C10:0) | H+ + NADH + trans-Dec-2-enoyl-[acyl-carrier protein] -> Decanoyl-ACP (n-C10:0ACP) + NAD+ | cytoplasm | 1.3.1.9 | Plesiomonas_shigelloides_GN7__.RAST.CDS.1785 | -
3-oxoacyl-[acyl-carrier-protein] synthase (n-C12:0) | Decanoyl-ACP (n-C10:0ACP) + H+ + Malonyl-[acyl-carrier protein] -> 3-Oxododecanoyl-[acyl-carrier protein] + acyl carrier protein + CO2 | cytoplasm | 2.3.1.41 | ((Plesiomonas_shigelloides_GN7__.RAST.CDS.2325 or Plesiomonas_shigelloides_GN7__.RAST.CDS.1161) and Plesiomonas_shigelloides_GN7__.RAST.CDS.2321) or Plesiomonas_shigelloides_GN7__.RAST.CDS.1436 | -
3-oxoacyl-[acyl-carrier-protein] reductase (n-C12:0) | 3-Oxododecanoyl-[acyl-carrier protein] + H+ + NADPH <-> (R)-3-Hydroxydodecanoyl-[acyl-carrier protein] + NADP+ | cytoplasm | 1.1.1.100 | Plesiomonas_shigelloides_GN7__.RAST.CDS.2123 or Plesiomonas_shigelloides_GN7__.RAST.CDS.2323 or Plesiomonas_shigelloides_GN7__.RAST.CDS.270 or Plesiomonas_shigelloides_GN7__.RAST.CDS.1590 or Plesiomonas_shigelloides_GN7__.RAST.CDS.1807 | -
Fatty-acyl-ACP synthase (n-C14:0ACP), reversed | acyl carrier protein + CO2 + H2O + Myristoyl-ACP (n-C14:0ACP) + 2 NADP+ -> Dodecanoyl-ACP (n-C12:0ACP) + 3 H+ + Malonyl-[acyl-carrier protein] + 2 NADPH | cytoplasm | - | - | -
3-oxoacyl-[acyl-carrier-protein] synthase (n-C14:0) | Dodecanoyl-ACP (n-C12:0ACP) + H+ + Malonyl-[acyl-carrier protein] -> 3-Oxotetradecanoyl-[acyl-carrier protein] + acyl carrier protein + CO2 | cytoplasm | 2.3.1.41 | (Plesiomonas_shigelloides_GN7__.RAST.CDS.2321 and (Plesiomonas_shigelloides_GN7__.RAST.CDS.2325 or Plesiomonas_shigelloides_GN7__.RAST.CDS.1161)) or Plesiomonas_shigelloides_GN7__.RAST.CDS.1436 | -
3-oxoacyl-[acyl-carrier-protein] reductase (n-C14:0) | 3-Oxotetradecanoyl-[acyl-carrier protein] + H+ + NADPH <-> (R)-3-Hydroxytetradecanoyl-[acyl-carrier protein] + NADP+ | cytoplasm | 1.1.1.100 | Plesiomonas_shigelloides_GN7__.RAST.CDS.1807 or Plesiomonas_shigelloides_GN7__.RAST.CDS.1590 or Plesiomonas_shigelloides_GN7__.RAST.CDS.270 or Plesiomonas_shigelloides_GN7__.RAST.CDS.2323 or Plesiomonas_shigelloides_GN7__.RAST.CDS.2123 | -
3-oxoacyl-[acyl-carrier-protein] synthase (n-C10:0) | H+ + Malonyl-[acyl-carrier protein] + Octanoyl-ACP (n-C8:0ACP) -> 3-Oxodecanoyl-[acyl-carrier protein] + acyl carrier protein + CO2 | cytoplasm | 2.3.1.41 | ((Plesiomonas_shigelloides_GN7__.RAST.CDS.2325 or Plesiomonas_shigelloides_GN7__.RAST.CDS.1161) and Plesiomonas_shigelloides_GN7__.RAST.CDS.2321) or Plesiomonas_shigelloides_GN7__.RAST.CDS.1436 | -
3-oxoacyl-[acyl-carrier-protein] reductase (n-C10:0) | 3-Oxodecanoyl-[acyl-carrier protein] + H+ + NADPH <-> (R)-3-Hydroxydecanoyl-[acyl-carrier protein] + NADP+ | cytoplasm | 1.1.1.100 | Plesiomonas_shigelloides_GN7__.RAST.CDS.2123 or Plesiomonas_shigelloides_GN7__.RAST.CDS.2323 or Plesiomonas_shigelloides_GN7__.RAST.CDS.270 or Plesiomonas_shigelloides_GN7__.RAST.CDS.1590 or Plesiomonas_shigelloides_GN7__.RAST.CDS.1807 | -
10-methyl-undecanoyl-ACPmalonyl-[acyl-carrier-protein] C-acyltransferase (decarboxylating) | 10-methyl-undecanoyl-ACP + H+ + Malonyl-[acyl-carrier protein] -> 12-methyl-3-oxo-tridecanoyl-ACP + acyl carrier protein + CO2 | cytoplasm | 2.3.1.41 | Plesiomonas_shigelloides_GN7__.RAST.CDS.2321 and (Plesiomonas_shigelloides_GN7__.RAST.CDS.1161 or Plesiomonas_shigelloides_GN7__.RAST.CDS.2325) | -
12-methyl-3-oxo-tridecanoyl-ACPNADP+ oxidoreductase | 12-methyl-3-oxo-tridecanoyl-ACP + H+ + NADPH <-> 12-methyl-3-hydroxy-tridecanoyl-ACP + NADP+ | cytoplasm | 1.1.1.100 | Plesiomonas_shigelloides_GN7__.RAST.CDS.2123 or Plesiomonas_shigelloides_GN7__.RAST.CDS.1807 or Plesiomonas_shigelloides_GN7__.RAST.CDS.2323 or Plesiomonas_shigelloides_GN7__.RAST.CDS.270 or Plesiomonas_shigelloides_GN7__.RAST.CDS.1590 | -
10-methyl-dodecanoyl-ACPmalonyl-[acyl-carrier-protein] C-acyltransferase (decarboxylating) | 10-methyl-dodecanoyl-ACP + H+ + Malonyl-[acyl-carrier protein] -> 12-methyl-3-oxo-tetra-decanoyl-ACP + acyl carrier protein + CO2 | cytoplasm | 2.3.1.41 | Plesiomonas_shigelloides_GN7__.RAST.CDS.2321 and (Plesiomonas_shigelloides_GN7__.RAST.CDS.1161 or Plesiomonas_shigelloides_GN7__.RAST.CDS.2325) | -
12-methyl-3-oxo-tetra-decanoyl-ACPNADP+ oxidoreductase | 12-methyl-3-oxo-tetra-decanoyl-ACP + H+ + NADPH <-> 12-methyl-3-hydroxy-tetra-decanoyl-ACP + NADP+ | cytoplasm | 1.1.1.100 | Plesiomonas_shigelloides_GN7__.RAST.CDS.1807 or Plesiomonas_shigelloides_GN7__.RAST.CDS.2323 or Plesiomonas_shigelloides_GN7__.RAST.CDS.270 or Plesiomonas_shigelloides_GN7__.RAST.CDS.1590 or Plesiomonas_shigelloides_GN7__.RAST.CDS.2123 | -
12-methyl-3-hydroxy-tetra-decanoyl-ACP hydro-lyase | 12-methyl-3-hydroxy-tetra-decanoyl-ACP -> 12-methyl-trans-tetra-dec-2-enoyl-ACP + H2O | cytoplasm | 4.2.1.59 | - | -
12-methyl-trans-tetra-dec-2-enoyl-ACPNAD+ oxidoreductase (A-specific) | 12-methyl-trans-tetra-dec-2-enoyl-ACP + H+ + NADH -> 12-methyl-tetra-decanoyl-ACP + NAD+ | cytoplasm | 1.3.1.9 | Plesiomonas_shigelloides_GN7__.RAST.CDS.1785 | -
12-methyl-tetra-decanoyl-ACPmalonyl-[acyl-carrier-protein] C-acyltransferase (decarboxylating) | 12-methyl-tetra-decanoyl-ACP + H+ + Malonyl-[acyl-carrier protein] -> 14-methyl-3-oxo-hexa-decanoyl-ACP + acyl carrier protein + CO2 | cytoplasm | 2.3.1.41 | Plesiomonas_shigelloides_GN7__.RAST.CDS.2321 and (Plesiomonas_shigelloides_GN7__.RAST.CDS.2325 or Plesiomonas_shigelloides_GN7__.RAST.CDS.1161) | -
14-methyl-3-oxo-hexa-decanoyl-ACPNADP+ oxidoreductase | 14-methyl-3-oxo-hexa-decanoyl-ACP + H+ + NADPH <-> 14-methyl-3-hydroxy-hexa-decanoyl-ACP + NADP+ | cytoplasm | 1.1.1.100 | Plesiomonas_shigelloides_GN7__.RAST.CDS.1807 or Plesiomonas_shigelloides_GN7__.RAST.CDS.2323 or Plesiomonas_shigelloides_GN7__.RAST.CDS.1590 or Plesiomonas_shigelloides_GN7__.RAST.CDS.270 or Plesiomonas_shigelloides_GN7__.RAST.CDS.2123 | -
14-methyl-3-hydroxy-hexa-decanoyl-ACP hydro-lyase | 14-methyl-3-hydroxy-hexa-decanoyl-ACP -> 14-methyl-trans-hexa-dec-2-enoyl-ACP + H2O | cytoplasm | 4.2.1.59 | - | -
14-methyl-trans-hexa-dec-2-enoyl-ACPNAD+ oxidoreductase (A-specific) | 14-methyl-trans-hexa-dec-2-enoyl-ACP + H+ + NADH -> 14-methyl-hexa-decanoyl-ACP + NAD+ | cytoplasm | 1.3.1.9 | Plesiomonas_shigelloides_GN7__.RAST.CDS.1785 | -
11-methyl-dodecanoyl-ACPmalonyl-[acyl-carrier-protein] C-acyltransferase (decarboxylating) | 11-methyl-dodecanoyl-ACP + H+ + Malonyl-[acyl-carrier protein] -> 13-methyl-3-oxo-tetra-decanoyl-ACP + acyl carrier protein + CO2 | cytoplasm | 2.3.1.41 | Plesiomonas_shigelloides_GN7__.RAST.CDS.2321 and (Plesiomonas_shigelloides_GN7__.RAST.CDS.1161 or Plesiomonas_shigelloides_GN7__.RAST.CDS.2325) | -
13-methyl-3-oxo-tetra-decanoyl-ACPNADP+ oxidoreductase | 13-methyl-3-oxo-tetra-decanoyl-ACP + H+ + NADPH <-> 13-methyl-3-hydroxy-tetra-decanoyl-ACP + NADP+ | cytoplasm | 1.1.1.100 | Plesiomonas_shigelloides_GN7__.RAST.CDS.1807 or Plesiomonas_shigelloides_GN7__.RAST.CDS.2323 or Plesiomonas_shigelloides_GN7__.RAST.CDS.270 or Plesiomonas_shigelloides_GN7__.RAST.CDS.1590 or Plesiomonas_shigelloides_GN7__.RAST.CDS.2123 | -
13-methyl-3-hydroxy-tetra-decanoyl-ACP hydro-lyase | 13-methyl-3-hydroxy-tetra-decanoyl-ACP -> 13-methyl-trans-tetra-dec-2-enoyl-ACP + H2O | cytoplasm | 4.2.1.59 | - | -
13-methyl-trans-tetra-dec-2-enoyl-ACPNAD+ oxidoreductase (A-specific) | 13-methyl-trans-tetra-dec-2-enoyl-ACP + H+ + NADH -> 13-methyl-tetra-decanoyl-ACP + NAD+ | cytoplasm | 1.3.1.9 | Plesiomonas_shigelloides_GN7__.RAST.CDS.1785 | -
13-methyl-tetra-decanoyl-ACPmalonyl-[acyl-carrier-protein] C-acyltransferase (decarboxylating) | 13-methyl-tetra-decanoyl-ACP + H+ + Malonyl-[acyl-carrier protein] -> 15-methyl-3-oxo-hexa-decanoyl-ACP + acyl carrier protein + CO2 | cytoplasm | 2.3.1.41 | Plesiomonas_shigelloides_GN7__.RAST.CDS.2321 and (Plesiomonas_shigelloides_GN7__.RAST.CDS.2325 or Plesiomonas_shigelloides_GN7__.RAST.CDS.1161) | -
15-methyl-3-oxo-hexa-decanoyl-ACPNADP+ oxidoreductase | 15-methyl-3-oxo-hexa-decanoyl-ACP + H+ + NADPH <-> 15-methyl-3-hydroxy-hexa-decanoyl-ACP + NADP+ | cytoplasm | 1.1.1.100 | Plesiomonas_shigelloides_GN7__.RAST.CDS.2123 or Plesiomonas_shigelloides_GN7__.RAST.CDS.1807 or Plesiomonas_shigelloides_GN7__.RAST.CDS.2323 or Plesiomonas_shigelloides_GN7__.RAST.CDS.1590 or Plesiomonas_shigelloides_GN7__.RAST.CDS.270 | -
15-methyl-3-hydroxy-hexa-decanoyl-ACP hydro-lyase | 15-methyl-3-hydroxy-hexa-decanoyl-ACP -> 15-methyl-trans-hexa-dec-2-enoyl-ACP + H2O | cytoplasm | 4.2.1.59 | - | -
15-methyl-trans-hexa-dec-2-enoyl-ACPNAD+ oxidoreductase (A-specific) | 15-methyl-trans-hexa-dec-2-enoyl-ACP + H+ + NADH -> 15-methyl-hexa-decanoyl-ACP + NAD+ | cytoplasm | 1.3.1.9 | Plesiomonas_shigelloides_GN7__.RAST.CDS.1785 | -
12-methyl-tridecanoyl-ACPmalonyl-[acyl-carrier-protein] C-acyltransferase (decarboxylating) | 12-methyl-tridecanoyl-ACP + H+ + Malonyl-[acyl-carrier protein] -> 14-methyl-3-oxo-pentadecanoyl-ACP + acyl carrier protein + CO2 | cytoplasm | 2.3.1.41 | Plesiomonas_shigelloides_GN7__.RAST.CDS.2321 and (Plesiomonas_shigelloides_GN7__.RAST.CDS.2325 or Plesiomonas_shigelloides_GN7__.RAST.CDS.1161) | -
14-methyl-3-oxo-pentadecanoyl-ACPNADP+ oxidoreductase | 14-methyl-3-oxo-pentadecanoyl-ACP + H+ + NADPH <-> 14-methyl-3-hydroxy-pentadecanoyl-ACP + NADP+ | cytoplasm | 1.1.1.100 | Plesiomonas_shigelloides_GN7__.RAST.CDS.2123 or Plesiomonas_shigelloides_GN7__.RAST.CDS.1807 or Plesiomonas_shigelloides_GN7__.RAST.CDS.1590 or Plesiomonas_shigelloides_GN7__.RAST.CDS.270 or Plesiomonas_shigelloides_GN7__.RAST.CDS.2323 | -
3-oxoacyl-[acyl-carrier-protein] synthase (n-C16:0) | H+ + Malonyl-[acyl-carrier protein] + Myristoyl-ACP (n-C14:0ACP) -> 3-Oxohexadecanoyl-[acyl-carrier protein] + acyl carrier protein + CO2 | cytoplasm | 2.3.1.41 | (Plesiomonas_shigelloides_GN7__.RAST.CDS.2321 and (Plesiomonas_shigelloides_GN7__.RAST.CDS.1161 or Plesiomonas_shigelloides_GN7__.RAST.CDS.2325)) or Plesiomonas_shigelloides_GN7__.RAST.CDS.1436 | -
3-oxoacyl-[acyl-carrier-protein] reductase (n-C16:0) | 3-Oxohexadecanoyl-[acyl-carrier protein] + H+ + NADPH <-> R-3-hydroxypalmitoyl-[acyl-carrier protein] + NADP+ | cytoplasm | 1.1.1.100 | Plesiomonas_shigelloides_GN7__.RAST.CDS.2123 or Plesiomonas_shigelloides_GN7__.RAST.CDS.2323 or Plesiomonas_shigelloides_GN7__.RAST.CDS.1590 or Plesiomonas_shigelloides_GN7__.RAST.CDS.270 or Plesiomonas_shigelloides_GN7__.RAST.CDS.1807 | -
3-oxoacyl-[acyl-carrier-protein] synthase (n-C18:0) | H+ + Malonyl-[acyl-carrier protein] + Palmitoyl-ACP (n-C16:0ACP) -> 3-Oxooctadecanoyl-[acyl-carrier protein] + acyl carrier protein + CO2 | cytoplasm | 2.3.1.41 | Plesiomonas_shigelloides_GN7__.RAST.CDS.2321 and (Plesiomonas_shigelloides_GN7__.RAST.CDS.1161 or Plesiomonas_shigelloides_GN7__.RAST.CDS.2325) | -
3-oxoacyl-[acyl-carrier-protein] reductase (n-C18:0) | 3-Oxooctadecanoyl-[acyl-carrier protein] + H+ + NADPH <-> (R)-3-Hydroxyoctadecanoyl-[acyl-carrier protein] + NADP+ | cytoplasm | 1.1.1.100 | Plesiomonas_shigelloides_GN7__.RAST.CDS.1590 or Plesiomonas_shigelloides_GN7__.RAST.CDS.270 or Plesiomonas_shigelloides_GN7__.RAST.CDS.2323 or Plesiomonas_shigelloides_GN7__.RAST.CDS.1807 or Plesiomonas_shigelloides_GN7__.RAST.CDS.2123 | -
2-methylpropionyl-ACPmalonyl-[acyl-carrier-protein] C-acyltransferase (decarboxylating) | 2-methylpropionyl-ACP,isobutyryl-ACP + H+ + Malonyl-[acyl-carrier protein] -> 4-methyl-3-oxo-pentanoyl-ACP + acyl carrier protein + CO2 | cytoplasm | 2.3.1.41 | Plesiomonas_shigelloides_GN7__.RAST.CDS.2321 and (Plesiomonas_shigelloides_GN7__.RAST.CDS.2325 or Plesiomonas_shigelloides_GN7__.RAST.CDS.1161) | -
4-methyl-3-oxo-pentanoyl-ACPNADP+ oxidoreductase | 4-methyl-3-oxo-pentanoyl-ACP + H+ + NADPH <-> 4-methyl-3-hydroxy-pentanoyl-ACP + NADP+ | cytoplasm | 1.1.1.100 | Plesiomonas_shigelloides_GN7__.RAST.CDS.1807 or Plesiomonas_shigelloides_GN7__.RAST.CDS.1590 or Plesiomonas_shigelloides_GN7__.RAST.CDS.270 or Plesiomonas_shigelloides_GN7__.RAST.CDS.2323 or Plesiomonas_shigelloides_GN7__.RAST.CDS.2123 | -
3-methylbutanoyl-ACPmalonyl-[acyl-carrier-protein] C-acyltransferase (decarboxylating) | 3-methylbutanoyl-ACP,isovaleryl-ACP + H+ + Malonyl-[acyl-carrier protein] -> 5-methyl-3-oxo-hexanoyl-ACP + acyl carrier protein + CO2 | cytoplasm | 2.3.1.41 | (Plesiomonas_shigelloides_GN7__.RAST.CDS.2325 or Plesiomonas_shigelloides_GN7__.RAST.CDS.1161) and Plesiomonas_shigelloides_GN7__.RAST.CDS.2321 | -
5-methyl-3-oxo-hexanoyl-ACPNADP+ oxidoreductase | 5-methyl-3-oxo-hexanoyl-ACP + H+ + NADPH <-> 5-methyl-3-hydroxy-hexanoyl-ACP + NADP+ | cytoplasm | 1.1.1.100 | Plesiomonas_shigelloides_GN7__.RAST.CDS.2123 or Plesiomonas_shigelloides_GN7__.RAST.CDS.1590 or Plesiomonas_shigelloides_GN7__.RAST.CDS.270 or Plesiomonas_shigelloides_GN7__.RAST.CDS.2323 or Plesiomonas_shigelloides_GN7__.RAST.CDS.1807 | -
5-methyl-3-hydroxy-hexanoyl-ACP hydro-lyase | 5-methyl-3-hydroxy-hexanoyl-ACP -> 5-methyl-trans-hex-2-enoyl-ACP + H2O | cytoplasm | 4.2.1.59 | - | -
5-methyl-trans-hex-2-enoyl-ACPNAD+ oxidoreductase (A-specific) | 5-methyl-trans-hex-2-enoyl-ACP + H+ + NADH -> 5-methyl-hexanoyl-ACP + NAD+ | cytoplasm | 1.3.1.9 | Plesiomonas_shigelloides_GN7__.RAST.CDS.1785 | -
5-methyl-hexanoyl-ACPmalonyl-[acyl-carrier-protein] C-acyltransferase (decarboxylating) | 5-methyl-hexanoyl-ACP + H+ + Malonyl-[acyl-carrier protein] -> 7-methyl-3-oxo-octanoyl-ACP + acyl carrier protein + CO2 | cytoplasm | 2.3.1.41 | (Plesiomonas_shigelloides_GN7__.RAST.CDS.1161 or Plesiomonas_shigelloides_GN7__.RAST.CDS.2325) and Plesiomonas_shigelloides_GN7__.RAST.CDS.2321 | -
7-methyl-3-oxo-octanoyl-ACPNADP+ oxidoreductase | 7-methyl-3-oxo-octanoyl-ACP + H+ + NADPH <-> 7-methyl-3-hydroxy-octanoyl-ACP + NADP+ | cytoplasm | 1.1.1.100 | Plesiomonas_shigelloides_GN7__.RAST.CDS.1590 or Plesiomonas_shigelloides_GN7__.RAST.CDS.270 or Plesiomonas_shigelloides_GN7__.RAST.CDS.2323 or Plesiomonas_shigelloides_GN7__.RAST.CDS.1807 or Plesiomonas_shigelloides_GN7__.RAST.CDS.2123 | -
7-methyl-3-hydroxy-octanoyl-ACP hydro-lyase | 7-methyl-3-hydroxy-octanoyl-ACP -> 7-methyl-trans-oct-2-enoyl-ACP + H2O | cytoplasm | 4.2.1.59 | - | -
7-methyl-trans-oct-2-enoyl-ACPNAD+ oxidoreductase (A-specific) | 7-methyl-trans-oct-2-enoyl-ACP + H+ + NADH -> 7-methyl-octanoyl-ACP + NAD+ | cytoplasm | 1.3.1.9 | Plesiomonas_shigelloides_GN7__.RAST.CDS.1785 | -
7-methyl-octanoyl-ACPmalonyl-[acyl-carrier-protein] C-acyltransferase (decarboxylating) | 7-methyl-octanoyl-ACP + H+ + Malonyl-[acyl-carrier protein] -> 9-methyl-3-oxo-decanoyl-ACP + acyl carrier protein + CO2 | cytoplasm | 2.3.1.41 | (Plesiomonas_shigelloides_GN7__.RAST.CDS.2325 or Plesiomonas_shigelloides_GN7__.RAST.CDS.1161) and Plesiomonas_shigelloides_GN7__.RAST.CDS.2321 | -
9-methyl-3-oxo-decanoyl-ACPNADP+ oxidoreductase | 9-methyl-3-oxo-decanoyl-ACP + H+ + NADPH <-> 9-methyl-3-hydroxy-decanoyl-ACP + NADP+ | cytoplasm | 1.1.1.100 | Plesiomonas_shigelloides_GN7__.RAST.CDS.2123 or Plesiomonas_shigelloides_GN7__.RAST.CDS.1807 or Plesiomonas_shigelloides_GN7__.RAST.CDS.2323 or Plesiomonas_shigelloides_GN7__.RAST.CDS.1590 or Plesiomonas_shigelloides_GN7__.RAST.CDS.270 | -
9-methyl-3-hydroxy-decanoyl-ACP hydro-lyase | 9-methyl-3-hydroxy-decanoyl-ACP -> 9-methyl-trans-dec-2-enoyl-ACP + H2O | cytoplasm | 4.2.1.59 | - | -
9-methyl-trans-dec-2-enoyl-ACPNAD+ oxidoreductase (A-specific) | 9-methyl-trans-dec-2-enoyl-ACP + H+ + NADH -> 9-methyl-decanoyl-ACP + NAD+ | cytoplasm | 1.3.1.9 | Plesiomonas_shigelloides_GN7__.RAST.CDS.1785 | -
9-methyl-decanoyl-ACPmalonyl-[acyl-carrier-protein] C-acyltransferase (decarboxylating) | 9-methyl-decanoyl-ACP + H+ + Malonyl-[acyl-carrier protein] -> 11-methyl-3-oxo-dodecanoyl-ACP + acyl carrier protein + CO2 | cytoplasm | 2.3.1.41 | (Plesiomonas_shigelloides_GN7__.RAST.CDS.1161 or Plesiomonas_shigelloides_GN7__.RAST.CDS.2325) and Plesiomonas_shigelloides_GN7__.RAST.CDS.2321 | -
11-methyl-3-oxo-dodecanoyl-ACPNADP+ oxidoreductase | 11-methyl-3-oxo-dodecanoyl-ACP + H+ + NADPH <-> 11-methyl-3-hydroxy-dodecanoyl-ACP + NADP+ | cytoplasm | 1.1.1.100 | Plesiomonas_shigelloides_GN7__.RAST.CDS.2123 or Plesiomonas_shigelloides_GN7__.RAST.CDS.1807 or Plesiomonas_shigelloides_GN7__.RAST.CDS.2323 or Plesiomonas_shigelloides_GN7__.RAST.CDS.270 or Plesiomonas_shigelloides_GN7__.RAST.CDS.1590 | -
11-methyl-3-hydroxy-dodecanoyl-ACP hydro-lyase | 11-methyl-3-hydroxy-dodecanoyl-ACP -> 11-methyl-trans-dodec-2-enoyl-ACP + H2O | cytoplasm | 4.2.1.59 | - | -
11-methyl-trans-dodec-2-enoyl-ACPNAD+ oxidoreductase (A-specific) | 11-methyl-trans-dodec-2-enoyl-ACP + H+ + NADH -> 11-methyl-dodecanoyl-ACP + NAD+ | cytoplasm | 1.3.1.9 | Plesiomonas_shigelloides_GN7__.RAST.CDS.1785 | -
4-methyl-3-oxo-hexanoyl-ACPmalonyl-[acyl-carrier-protein] C-acyltransferase (decarboxylating) | 2-methylbutanoyl-ACP,2-methylbutyryl-ACP + H+ + Malonyl-[acyl-carrier protein] -> 4-methyl-3-oxo-hexanoyl-ACP + acyl carrier protein + CO2 | cytoplasm | 2.3.1.41 | (Plesiomonas_shigelloides_GN7__.RAST.CDS.1161 or Plesiomonas_shigelloides_GN7__.RAST.CDS.2325) and Plesiomonas_shigelloides_GN7__.RAST.CDS.2321 | -
4-methyl-3-oxo-hexanoyl-ACPNADP+ oxidoreductase | 4-methyl-3-oxo-hexanoyl-ACP + H+ + NADPH <-> 4-methyl-3-hydroxy-hexanoyl-ACP + NADP+ | cytoplasm | 1.1.1.100 | Plesiomonas_shigelloides_GN7__.RAST.CDS.2123 or Plesiomonas_shigelloides_GN7__.RAST.CDS.270 or Plesiomonas_shigelloides_GN7__.RAST.CDS.1590 or Plesiomonas_shigelloides_GN7__.RAST.CDS.2323 or Plesiomonas_shigelloides_GN7__.RAST.CDS.1807 | -
4-methyl-3-hydroxy-hexanoyl-ACP hydro-lyase | 4-methyl-3-hydroxy-hexanoyl-ACP -> 4-methyl-trans-hex-2-enoyl-ACP + H2O | cytoplasm | 4.2.1.59 | - | -
4-methyl-trans-hex-2-enoyl-ACPNAD+ oxidoreductase (A-specific) | 4-methyl-trans-hex-2-enoyl-ACP + H+ + NADH -> 4-methyl-hexanoyl-ACP + NAD+ | cytoplasm | 1.3.1.9 | Plesiomonas_shigelloides_GN7__.RAST.CDS.1785 | -
4-methyl-hexanoyl-ACPmalonyl-[acyl-carrier-protein] C-acyltransferase (decarboxylating) | 4-methyl-hexanoyl-ACP + H+ + Malonyl-[acyl-carrier protein] -> 6-methyl-3-oxo-octanoyl-ACP + acyl carrier protein + CO2 | cytoplasm | 2.3.1.41 | (Plesiomonas_shigelloides_GN7__.RAST.CDS.2325 or Plesiomonas_shigelloides_GN7__.RAST.CDS.1161) and Plesiomonas_shigelloides_GN7__.RAST.CDS.2321 | -
6-methyl-3-oxo-octanoyl-ACPNADP+ oxidoreductase | 6-methyl-3-oxo-octanoyl-ACP + H+ + NADPH <-> 6-methyl-3-hydroxy-octanoyl-ACP + NADP+ | cytoplasm | 1.1.1.100 | Plesiomonas_shigelloides_GN7__.RAST.CDS.1807 or Plesiomonas_shigelloides_GN7__.RAST.CDS.1590 or Plesiomonas_shigelloides_GN7__.RAST.CDS.270 or Plesiomonas_shigelloides_GN7__.RAST.CDS.2323 or Plesiomonas_shigelloides_GN7__.RAST.CDS.2123 | -
6-methyl-3-hydroxy-octanoyl-ACP hydro-lyase | 6-methyl-3-hydroxy-octanoyl-ACP -> 6-methyl-trans-oct-2-enoyl-ACP + H2O | cytoplasm | 4.2.1.59 | - | -
6-methyl-trans-oct-2-enoyl-ACPNAD+ oxidoreductase (A-specific) | 6-methyl-trans-oct-2-enoyl-ACP + H+ + NADH -> 6-methyl-octanoyl-ACP + NAD+ | cytoplasm | 1.3.1.9 | Plesiomonas_shigelloides_GN7__.RAST.CDS.1785 | -
6-methyl-octanoyl-ACPmalonyl-[acyl-carrier-protein] C-acyltransferase (decarboxylating) | 6-methyl-octanoyl-ACP + H+ + Malonyl-[acyl-carrier protein] -> 8-methyl-3-oxo-decanoyl-ACP + acyl carrier protein + CO2 | cytoplasm | 2.3.1.41 | Plesiomonas_shigelloides_GN7__.RAST.CDS.2321 and (Plesiomonas_shigelloides_GN7__.RAST.CDS.2325 or Plesiomonas_shigelloides_GN7__.RAST.CDS.1161) | -
8-methyl-3-oxo-decanoyl-ACPNADP+ oxidoreductase | 8-methyl-3-oxo-decanoyl-ACP + H+ + NADPH <-> 8-methyl-3-hydroxy-decanoyl-ACP + NADP+ | cytoplasm | 1.1.1.100 | Plesiomonas_shigelloides_GN7__.RAST.CDS.2123 or Plesiomonas_shigelloides_GN7__.RAST.CDS.270 or Plesiomonas_shigelloides_GN7__.RAST.CDS.1590 or Plesiomonas_shigelloides_GN7__.RAST.CDS.2323 or Plesiomonas_shigelloides_GN7__.RAST.CDS.1807 | -
8-methyl-3-hydroxy-decanoyl-ACP hydro-lyase | 8-methyl-3-hydroxy-decanoyl-ACP -> 8-methyl-trans-dec-2-enoyl-ACP + H2O | cytoplasm | 4.2.1.59 | - | -
8-methyl-trans-dec-2-enoyl-ACPNAD+ oxidoreductase (A-specific) | 8-methyl-trans-dec-2-enoyl-ACP + H+ + NADH -> 8-methyl-decanoyl-ACP + NAD+ | cytoplasm | 1.3.1.9 | Plesiomonas_shigelloides_GN7__.RAST.CDS.1785 | -
8-methyl-decanoyl-ACPmalonyl-[acyl-carrier-protein] C-acyltransferase (decarboxylating) | 8-methyl-decanoyl-ACP + H+ + Malonyl-[acyl-carrier protein] -> 10-methyl-3-oxo-dodecanoyl-ACP + acyl carrier protein + CO2 | cytoplasm | 2.3.1.41 | (Plesiomonas_shigelloides_GN7__.RAST.CDS.2325 or Plesiomonas_shigelloides_GN7__.RAST.CDS.1161) and Plesiomonas_shigelloides_GN7__.RAST.CDS.2321 | -
10-methyl-3-oxo-dodecanoyl-ACPNADP+ oxidoreductase | 10-methyl-3-oxo-dodecanoyl-ACP + H+ + NADPH <-> 10-methyl-3-hydroxy-dodecanoyl-ACP + NADP+ | cytoplasm | 1.1.1.100 | Plesiomonas_shigelloides_GN7__.RAST.CDS.2323 or Plesiomonas_shigelloides_GN7__.RAST.CDS.1590 or Plesiomonas_shigelloides_GN7__.RAST.CDS.270 or Plesiomonas_shigelloides_GN7__.RAST.CDS.1807 or Plesiomonas_shigelloides_GN7__.RAST.CDS.2123 | -
10-methyl-3-hydroxy-dodecanoyl-ACP hydro-lyase | 10-methyl-3-hydroxy-dodecanoyl-ACP -> 10-methyl-trans-dodec-2-enoyl-ACP + H2O | cytoplasm | 4.2.1.59 | - | -
10-methyl-trans-dodec-2-enoyl-ACPNAD+ oxidoreductase (A-specific) | 10-methyl-trans-dodec-2-enoyl-ACP + H+ + NADH -> 10-methyl-dodecanoyl-ACP + NAD+ | cytoplasm | 1.3.1.9 | Plesiomonas_shigelloides_GN7__.RAST.CDS.1785 | -
4-methyl-pentanoyl-ACPmalonyl-[acyl-carrier-protein] C-acyltransferase (decarboxylating) | 4-methyl-pentanoyl-ACP + H+ + Malonyl-[acyl-carrier protein] -> 6-methyl-3-oxo-heptanoyl-ACP + acyl carrier protein + CO2 | cytoplasm | 2.3.1.41 | (Plesiomonas_shigelloides_GN7__.RAST.CDS.2325 or Plesiomonas_shigelloides_GN7__.RAST.CDS.1161) and Plesiomonas_shigelloides_GN7__.RAST.CDS.2321 | -
6-methyl-3-oxo-heptanoyl-ACPNADP+ oxidoreductase | 6-methyl-3-oxo-heptanoyl-ACP + H+ + NADPH <-> 6-methyl-3-hydroxy-heptanoyl-ACP + NADP+ | cytoplasm | 1.1.1.100 | Plesiomonas_shigelloides_GN7__.RAST.CDS.2123 or Plesiomonas_shigelloides_GN7__.RAST.CDS.270 or Plesiomonas_shigelloides_GN7__.RAST.CDS.1590 or Plesiomonas_shigelloides_GN7__.RAST.CDS.2323 or Plesiomonas_shigelloides_GN7__.RAST.CDS.1807 | -
3-oxoacyl-[acyl-carrier-protein] synthase (n-C6:0) | Butyryl-ACP (n-C4:0ACP) + H+ + Malonyl-[acyl-carrier protein] -> 3-Oxohexanoyl-[acyl-carrier protein] + acyl carrier protein + CO2 | cytoplasm | 2.3.1.41 | ((Plesiomonas_shigelloides_GN7__.RAST.CDS.1161 or Plesiomonas_shigelloides_GN7__.RAST.CDS.2325) and Plesiomonas_shigelloides_GN7__.RAST.CDS.2321) or Plesiomonas_shigelloides_GN7__.RAST.CDS.1436 | -
3-oxoacyl-[acyl-carrier-protein] reductase (n-C6:0) | 3-Oxohexanoyl-[acyl-carrier protein] + H+ + NADPH <-> (R)-3-Hydroxyhexanoyl-[acyl-carrier protein] + NADP+ | cytoplasm | 1.1.1.100 | Plesiomonas_shigelloides_GN7__.RAST.CDS.2123 or Plesiomonas_shigelloides_GN7__.RAST.CDS.1807 or Plesiomonas_shigelloides_GN7__.RAST.CDS.1590 or Plesiomonas_shigelloides_GN7__.RAST.CDS.270 or Plesiomonas_shigelloides_GN7__.RAST.CDS.2323 | -
6-methyl-heptanoyl-ACPmalonyl-[acyl-carrier-protein] C-acyltransferase (decarboxylating) | 6-methyl-heptanoyl-ACP + H+ + Malonyl-[acyl-carrier protein] -> 8-methyl-3-oxo-nonanoyl-ACP + acyl carrier protein + CO2 | cytoplasm | 2.3.1.41 | Plesiomonas_shigelloides_GN7__.RAST.CDS.2321 and (Plesiomonas_shigelloides_GN7__.RAST.CDS.1161 or Plesiomonas_shigelloides_GN7__.RAST.CDS.2325) | -
8-methyl-3-oxo-nonanoyl-ACPNADP+ oxidoreductase | 8-methyl-3-oxo-nonanoyl-ACP + H+ + NADPH <-> 8-methyl-3-hydroxy-nonanoyl-ACP + NADP+ | cytoplasm | 1.1.1.100 | Plesiomonas_shigelloides_GN7__.RAST.CDS.1807 or Plesiomonas_shigelloides_GN7__.RAST.CDS.270 or Plesiomonas_shigelloides_GN7__.RAST.CDS.1590 or Plesiomonas_shigelloides_GN7__.RAST.CDS.2323 or Plesiomonas_shigelloides_GN7__.RAST.CDS.2123 | -
3-oxoacyl-[acyl-carrier-protein] synthase (n-C8:0) | H+ + Hexanoyl-ACP (n-C6:0ACP) + Malonyl-[acyl-carrier protein] -> 3-Oxooctanoyl-[acyl-carrier protein] + acyl carrier protein + CO2 | cytoplasm | 2.3.1.41 | (Plesiomonas_shigelloides_GN7__.RAST.CDS.2321 and (Plesiomonas_shigelloides_GN7__.RAST.CDS.1161 or Plesiomonas_shigelloides_GN7__.RAST.CDS.2325)) or Plesiomonas_shigelloides_GN7__.RAST.CDS.1436 | -
3-oxoacyl-[acyl-carrier-protein] reductase (n-C8:0) | 3-Oxooctanoyl-[acyl-carrier protein] + H+ + NADPH <-> (R)-3-Hydroxyoctanoyl-[acyl-carrier protein] + NADP+ | cytoplasm | 1.1.1.100 | Plesiomonas_shigelloides_GN7__.RAST.CDS.2123 or Plesiomonas_shigelloides_GN7__.RAST.CDS.1807 or Plesiomonas_shigelloides_GN7__.RAST.CDS.1590 or Plesiomonas_shigelloides_GN7__.RAST.CDS.270 or Plesiomonas_shigelloides_GN7__.RAST.CDS.2323 | -
8-methyl-nonanoyl-ACPmalonyl-[acyl-carrier-protein] C-acyltransferase (decarboxylating) | 8-methyl-nonanoyl-ACP + H+ + Malonyl-[acyl-carrier protein] -> 10-methyl-3-oxo-undecanoyl-ACP + acyl carrier protein + CO2 | cytoplasm | 2.3.1.41 | Plesiomonas_shigelloides_GN7__.RAST.CDS.2321 and (Plesiomonas_shigelloides_GN7__.RAST.CDS.2325 or Plesiomonas_shigelloides_GN7__.RAST.CDS.1161) | -
10-methyl-3-oxo-undecanoyl-ACPNADP+ oxidoreductase | 10-methyl-3-oxo-undecanoyl-ACP + H+ + NADPH <-> 10-methyl-3-hydroxy-undecanoyl-ACP + NADP+ | cytoplasm | 1.1.1.100 | Plesiomonas_shigelloides_GN7__.RAST.CDS.2123 or Plesiomonas_shigelloides_GN7__.RAST.CDS.2323 or Plesiomonas_shigelloides_GN7__.RAST.CDS.1590 or Plesiomonas_shigelloides_GN7__.RAST.CDS.270 or Plesiomonas_shigelloides_GN7__.RAST.CDS.1807 | -
beta-ketoacyl-ACP synthase | Acetyl-ACP + H+ + Malonyl-[acyl-carrier protein] -> acyl carrier protein + Acetoacetyl-ACP + CO2 | cytoplasm | 2.3.1.41 | (Plesiomonas_shigelloides_GN7__.RAST.CDS.2321 and (Plesiomonas_shigelloides_GN7__.RAST.CDS.1161 or Plesiomonas_shigelloides_GN7__.RAST.CDS.2325)) or Plesiomonas_shigelloides_GN7__.RAST.CDS.1436 | -
3-oxoacyl-[acyl-carrier-protein] reductase (n-C4:0) | Acetoacetyl-ACP + H+ + NADPH <-> (3R)-3-Hydroxyacyl-[acyl-carrier protein] + NADP+ | cytoplasm | 1.1.1.100 | Plesiomonas_shigelloides_GN7__.RAST.CDS.2123 or Plesiomonas_shigelloides_GN7__.RAST.CDS.1807 or Plesiomonas_shigelloides_GN7__.RAST.CDS.270 or Plesiomonas_shigelloides_GN7__.RAST.CDS.1590 or Plesiomonas_shigelloides_GN7__.RAST.CDS.2323 | -
10-methyl-trans-undec-2-enoyl-ACPNAD+ oxidoreductase (A-specific) | 10-methyl-trans-undec-2-enoyl-ACP + H+ + NADH -> 10-methyl-undecanoyl-ACP + NAD+ | cytoplasm | 1.3.1.9 | Plesiomonas_shigelloides_GN7__.RAST.CDS.1785 | -
enoyl-[acyl-carrier-protein] reductase (NADH) (n-C12:0) | H+ + NADH + trans-Dodec-2-enoyl-[acyl-carrier protein] -> Dodecanoyl-ACP (n-C12:0ACP) + NAD+ | cytoplasm | 1.3.1.9 | Plesiomonas_shigelloides_GN7__.RAST.CDS.1785 | -
12-methyl-trans-tridec-2-enoyl-ACPNAD+ oxidoreductase (A-specific) | 12-methyl-trans-tridec-2-enoyl-ACP + H+ + NADH -> 12-methyl-tridecanoyl-ACP + NAD+ | cytoplasm | 1.3.1.9 | Plesiomonas_shigelloides_GN7__.RAST.CDS.1785 | -
enoyl-[acyl-carrier-protein] reductase (NADH) (n-C14:0) | H+ + NADH + trans-Tetradec-2-enoyl-[acyl-carrier protein] -> Myristoyl-ACP (n-C14:0ACP) + NAD+ | cytoplasm | 1.3.1.9 | Plesiomonas_shigelloides_GN7__.RAST.CDS.1785 | -
14-methyl-trans-pentadec-2-enoyl-ACPNAD+ oxidoreductase (A-specific) | 14-methyl-trans-pentadec-2-enoyl-ACP + H+ + NADH -> 14-methyl-pentadecanoyl-ACP + NAD+ | cytoplasm | 1.3.1.9 | Plesiomonas_shigelloides_GN7__.RAST.CDS.1785 | -
enoyl-[acyl-carrier-protein] reductase (NADH) (n-C16:0) | H+ + NADH + trans-Hexadec-2-enoyl-[acyl-carrier protein] -> NAD+ + Palmitoyl-ACP (n-C16:0ACP) | cytoplasm | 1.3.1.9 | Plesiomonas_shigelloides_GN7__.RAST.CDS.1785 | -
enoyl-[acyl-carrier-protein] reductase (NADH) (n-C18:0) | H+ + NADH + trans-octadec-2-enoyl-[acyl-carrier protein] -> NAD+ + Octadecanoyl-ACP (n-C18:0ACP) | cytoplasm | 1.3.1.9 | Plesiomonas_shigelloides_GN7__.RAST.CDS.1785 | -
enoyl-[acyl-carrier-protein] reductase (NADH) (n-C4:0) | But-2-enoyl-[acyl-carrier protein] + H+ + NADH -> Butyryl-ACP (n-C4:0ACP) + NAD+ | cytoplasm | 1.3.1.9 | Plesiomonas_shigelloides_GN7__.RAST.CDS.1785 | -
4-methyl-trans-pent-2-enoyl-ACPNAD+ oxidoreductase (A-specific) | 4-methyl-trans-pent-2-enoyl-ACP + H+ + NADH -> 4-methyl-pentanoyl-ACP + NAD+ | cytoplasm | 1.3.1.9 | Plesiomonas_shigelloides_GN7__.RAST.CDS.1785 | -
enoyl-[acyl-carrier-protein] reductase (NADH) (n-C6:0) | H+ + NADH + trans-Hex-2-enoyl-[acyl-carrier protein] -> Hexanoyl-ACP (n-C6:0ACP) + NAD+ | cytoplasm | 1.3.1.9 | Plesiomonas_shigelloides_GN7__.RAST.CDS.1785 | -
6-methyl-trans-hept-2-enoyl-ACPNAD+ oxidoreductase (A-specific) | 6-methyl-trans-hept-2-enoyl-ACP + H+ + NADH -> 6-methyl-heptanoyl-ACP + NAD+ | cytoplasm | 1.3.1.9 | Plesiomonas_shigelloides_GN7__.RAST.CDS.1785 | -
enoyl-[acyl-carrier-protein] reductase (NADH) (n-C8:0) | H+ + NADH + trans-Oct-2-enoyl-[acyl-carrier protein] -> NAD+ + Octanoyl-ACP (n-C8:0ACP) | cytoplasm | 1.3.1.9 | Plesiomonas_shigelloides_GN7__.RAST.CDS.1785 | -
8-methyl-trans-non-2-enoyl-ACPNAD+ oxidoreductase (A-specific) | 8-methyl-trans-non-2-enoyl-ACP + H+ + NADH -> 8-methyl-nonanoyl-ACP + NAD+ | cytoplasm | 1.3.1.9 | Plesiomonas_shigelloides_GN7__.RAST.CDS.1785 | -
3-hydroxyacyl-CoA dehydratase (3-hydroxyisobutyryl-CoA) | 2-Methylprop-2-enoyl-CoA + H2O -> (S)-3-Hydroxyisobutyryl-CoA | cytoplasm | 4.2.1.17 | Plesiomonas_shigelloides_GN7__.RAST.CDS.1418 or Plesiomonas_shigelloides_GN7__.RAST.CDS.866 or Plesiomonas_shigelloides_GN7__.RAST.CDS.2420 | -
2-Methylprop-2-enoyl-CoA (2-Methylbut-2-enoyl-CoA) | 2-methylcrotonoyl-CoA(4-) + H2O <-> (2S,3S)-3-hydroxy-2-methylbutanoyl-CoA(4-) | cytoplasm | 4.2.1.17 | Plesiomonas_shigelloides_GN7__.RAST.CDS.1418 or Plesiomonas_shigelloides_GN7__.RAST.CDS.866 or Plesiomonas_shigelloides_GN7__.RAST.CDS.2420 | -
3-hydroxyacyl-CoA dehydrogenase (2-Methylacetoacetyl-CoA) | (2S,3S)-3-hydroxy-2-methylbutanoyl-CoA(4-) + NAD+ <-> 2-methylacetoacetyl-CoA(4-) + H+ + NADH | cytoplasm | 1.1.1.35 | (Plesiomonas_shigelloides_GN7__.RAST.CDS.2420 or Plesiomonas_shigelloides_GN7__.RAST.CDS.1418) and unknown gene | -
Fatty-Acid- Coenzyme A Ligase (Tetradecanoate) | ATP + CoA + tetradecanoate (n-C14:0) -> AMP + Diphosphate + Tetradecanoyl-CoA (n-C14:0CoA) | cytoplasm | 6.2.1.3 | Plesiomonas_shigelloides_GN7__.RAST.CDS.146 or Plesiomonas_shigelloides_GN7__.RAST.CDS.887 or Plesiomonas_shigelloides_GN7__.RAST.CDS.542 or Plesiomonas_shigelloides_GN7__.RAST.CDS.2105 | -
C160 Fatty Acid Activation | ATP + CoA + Hexadecanoate (n-C16:0) -> AMP + Palmitoyl-CoA (n-C16:0CoA) + Diphosphate | cytoplasm | 6.2.1.3 | Plesiomonas_shigelloides_GN7__.RAST.CDS.542 or Plesiomonas_shigelloides_GN7__.RAST.CDS.2105 or Plesiomonas_shigelloides_GN7__.RAST.CDS.146 or Plesiomonas_shigelloides_GN7__.RAST.CDS.887 | -
Fatty-Acid- Coenzyme A Ligase (Hexadecenoate) | ATP + CoA + Hexadecenoate (n-C16:1) <-> AMP + Hexadecenoyl-CoA (n-C16:1CoA) + Diphosphate | cytoplasm | - | Plesiomonas_shigelloides_GN7__.RAST.CDS.2105 or Plesiomonas_shigelloides_GN7__.RAST.CDS.542 or Plesiomonas_shigelloides_GN7__.RAST.CDS.146 or Plesiomonas_shigelloides_GN7__.RAST.CDS.887 | -
C180 Fatty Acid Activation | ATP + CoA + octadecanoate (n-C18:0) -> AMP + Diphosphate + Stearoyl-CoA (n-C18:0CoA) | cytoplasm | 6.2.1.3 | Plesiomonas_shigelloides_GN7__.RAST.CDS.146 or Plesiomonas_shigelloides_GN7__.RAST.CDS.887 or Plesiomonas_shigelloides_GN7__.RAST.CDS.2105 or Plesiomonas_shigelloides_GN7__.RAST.CDS.542 | -
C181 Fatty Acid Activation | ATP + CoA + octadecenoate (n-C18:1) -> AMP + Octadecenoyl-CoA (n-C18:1CoA) + Diphosphate | cytoplasm | 6.2.1.3 | Plesiomonas_shigelloides_GN7__.RAST.CDS.542 or Plesiomonas_shigelloides_GN7__.RAST.CDS.2105 or Plesiomonas_shigelloides_GN7__.RAST.CDS.887 or Plesiomonas_shigelloides_GN7__.RAST.CDS.146 | -
fatty-acid--CoA ligase (ANTEISO15) | ATP + CoA + Fatty acid (Anteiso-C15:0) <-> fa4coa,Anteiso-C15:0 CoA Anteisopentadecanoyl-CoA + AMP + Diphosphate | cytoplasm | 6.2.1.3 | Plesiomonas_shigelloides_GN7__.RAST.CDS.2105 or Plesiomonas_shigelloides_GN7__.RAST.CDS.542 or Plesiomonas_shigelloides_GN7__.RAST.CDS.887 or Plesiomonas_shigelloides_GN7__.RAST.CDS.146 | -
fatty-acid--CoA ligase (ANTEISO17) | ATP + CoA + Fatty acid (Anteiso-C17:0) <-> fa12coa,Anteiso-C17:0 CoA Anteisoheptadecanoyl-CoA + AMP + Diphosphate | cytoplasm | 6.2.1.3 | Plesiomonas_shigelloides_GN7__.RAST.CDS.146 or Plesiomonas_shigelloides_GN7__.RAST.CDS.887 or Plesiomonas_shigelloides_GN7__.RAST.CDS.542 or Plesiomonas_shigelloides_GN7__.RAST.CDS.2105 | -
fatty-acid--CoA ligase (ISO14) | ATP + CoA + Fatty acid (Iso-C14:0) <-> AMP + fa1coa,Iso-C14:0 CoA Isotetradecanoyl-CoA + Diphosphate | cytoplasm | 6.2.1.3 | Plesiomonas_shigelloides_GN7__.RAST.CDS.887 or Plesiomonas_shigelloides_GN7__.RAST.CDS.146 or Plesiomonas_shigelloides_GN7__.RAST.CDS.2105 or Plesiomonas_shigelloides_GN7__.RAST.CDS.542 | -
fatty-acid--CoA ligase (ISO15) | ATP + CoA + Fatty acid (Iso-C15:0) <-> AMP + fa3coa,Iso-C15:0 CoA Isopentadecanoyl-CoA + Diphosphate | cytoplasm | 6.2.1.3 | Plesiomonas_shigelloides_GN7__.RAST.CDS.542 or Plesiomonas_shigelloides_GN7__.RAST.CDS.2105 or Plesiomonas_shigelloides_GN7__.RAST.CDS.146 or Plesiomonas_shigelloides_GN7__.RAST.CDS.887 | -
fatty-acid--CoA ligase (ISO16) | ATP + CoA + Fatty acid (iso-C16:0) <-> AMP + fa6coa,Iso-C16:0 CoA Isohexadecanoyl-CoA + Diphosphate | cytoplasm | 6.2.1.3 | Plesiomonas_shigelloides_GN7__.RAST.CDS.542 or Plesiomonas_shigelloides_GN7__.RAST.CDS.2105 or Plesiomonas_shigelloides_GN7__.RAST.CDS.887 or Plesiomonas_shigelloides_GN7__.RAST.CDS.146 | -
fatty-acid--CoA ligase (ISO17) | ATP + CoA + Fatty acid (Iso-C17:0) <-> AMP + fa11coa, Iso-C17:0 CoA Isoheptadecanoyl-CoA + Diphosphate | cytoplasm | 6.2.1.3 | Plesiomonas_shigelloides_GN7__.RAST.CDS.2105 or Plesiomonas_shigelloides_GN7__.RAST.CDS.542 or Plesiomonas_shigelloides_GN7__.RAST.CDS.887 or Plesiomonas_shigelloides_GN7__.RAST.CDS.146 | -
3-hydroxyacyl-CoA dehydrogenase (acetoacetyl-CoA) | Acetoacetyl-CoA + H+ + NADH <-> (S)-3-hydroxybutanoyl-CoA(4-) + NAD+ | cytoplasm | 1.1.1.35 | (Plesiomonas_shigelloides_GN7__.RAST.CDS.1418 or Plesiomonas_shigelloides_GN7__.RAST.CDS.2420) and unknown gene | -
3-hydroxyacyl-CoA dehydratase (3-hydroxybutanoyl-CoA) | (S)-3-hydroxybutanoyl-CoA(4-) <-> crotonoyl-CoA(4-) + H2O | cytoplasm | 4.2.1.17 | Plesiomonas_shigelloides_GN7__.RAST.CDS.1418 or Plesiomonas_shigelloides_GN7__.RAST.CDS.866 or Plesiomonas_shigelloides_GN7__.RAST.CDS.2420 | -
3-hydroxyacyl-CoA dehydrogenase (3-oxohexanoyl-CoA) | 3-Oxohexanoyl-CoA + H+ + NADH <-> (S)-3-Hydroxyhexanoyl-CoA + NAD+ | cytoplasm | 1.1.1.35 | unknown gene and (Plesiomonas_shigelloides_GN7__.RAST.CDS.2420 or Plesiomonas_shigelloides_GN7__.RAST.CDS.1418) | -
3-hydroxyacyl-CoA dehydrogenase (3-oxooctanoyl-CoA) | 3-Oxooctanoyl-CoA + H+ + NADH <-> (S)-3-Hydroxyoctanoyl-CoA + NAD+ | cytoplasm | 1.1.1.35 | (Plesiomonas_shigelloides_GN7__.RAST.CDS.1418 or Plesiomonas_shigelloides_GN7__.RAST.CDS.2420) and unknown gene | -
3-hydroxyacyl-CoA dehydratase (3-hydroxyoctanoyl-CoA) | (S)-3-Hydroxyoctanoyl-CoA <-> H2O + trans-Oct-2-enoyl-CoA | cytoplasm | 4.2.1.17 | Plesiomonas_shigelloides_GN7__.RAST.CDS.2420 or Plesiomonas_shigelloides_GN7__.RAST.CDS.866 or Plesiomonas_shigelloides_GN7__.RAST.CDS.1418 | -
3-hydroxyacyl-CoA dehydrogenase (3-oxodecanoyl-CoA) | 3-Oxodecanoyl-CoA + H+ + NADH <-> (S)-3-Hydroxydecanoyl-CoA + NAD+ | cytoplasm | 1.1.1.35 | (Plesiomonas_shigelloides_GN7__.RAST.CDS.1418 or Plesiomonas_shigelloides_GN7__.RAST.CDS.2420) and unknown gene | -
3-hydroxyacyl-CoA dehydratase (3-hydroxydecanoyl-CoA) | (S)-3-Hydroxydecanoyl-CoA <-> trans-Dec-2-enoyl-CoA + H2O | cytoplasm | 4.2.1.17 | Plesiomonas_shigelloides_GN7__.RAST.CDS.2420 or Plesiomonas_shigelloides_GN7__.RAST.CDS.866 or Plesiomonas_shigelloides_GN7__.RAST.CDS.1418 | -
3-hydroxyacyl-CoA dehydrogenase (3-oxododecanoyl-CoA) | 3-Oxododecanoyl-CoA + H+ + NADH <-> (S)-3-Hydroxydodecanoyl-CoA + NAD+ | cytoplasm | 1.1.1.35 | (Plesiomonas_shigelloides_GN7__.RAST.CDS.1418 or Plesiomonas_shigelloides_GN7__.RAST.CDS.2420) and unknown gene | -
3-hydroxyacyl-CoA dehydratase (3-hydroxydodecanoyl-CoA) | (S)-3-Hydroxydodecanoyl-CoA <-> trans-Dodec-2-enoyl-CoA + H2O | cytoplasm | 4.2.1.17 | Plesiomonas_shigelloides_GN7__.RAST.CDS.2420 or Plesiomonas_shigelloides_GN7__.RAST.CDS.866 or Plesiomonas_shigelloides_GN7__.RAST.CDS.1418 | -
3-hydroxyacyl-CoA dehydrogenase (3-oxotetradecanoyl-CoA) | 3-Oxotetradecanoyl-CoA + H+ + NADH <-> (S)-3-Hydroxytetradecanoyl-CoA + NAD+ | cytoplasm | 1.1.1.35 | (Plesiomonas_shigelloides_GN7__.RAST.CDS.2420 or Plesiomonas_shigelloides_GN7__.RAST.CDS.1418) and unknown gene | -
3-hydroxyacyl-CoA dehydratase (3-hydroxytetradecanoyl-CoA) | (S)-3-Hydroxytetradecanoyl-CoA <-> H2O + trans-Tetradec-2-enoyl-CoA | cytoplasm | 4.2.1.17 | Plesiomonas_shigelloides_GN7__.RAST.CDS.866 or Plesiomonas_shigelloides_GN7__.RAST.CDS.2420 or Plesiomonas_shigelloides_GN7__.RAST.CDS.1418 | -
3-hydroxyacyl-CoA dehydrogenase (3-oxohexadecanoyl-CoA) | 3-oxopalmitoyl-CoA(4-) + H+ + NADH <-> (S)-3-Hydroxyhexadecanoyl-CoA + NAD+ | cytoplasm | 1.1.1.35 | (Plesiomonas_shigelloides_GN7__.RAST.CDS.1418 or Plesiomonas_shigelloides_GN7__.RAST.CDS.2420) and unknown gene | -
3-hydroxyacyl-CoA dehydratase (3-hydroxyhexadecanoyl-CoA) | (S)-3-Hydroxyhexadecanoyl-CoA <-> H2O + trans-Hexadec-2-enoyl-CoA | cytoplasm | 4.2.1.17 | Plesiomonas_shigelloides_GN7__.RAST.CDS.866 or Plesiomonas_shigelloides_GN7__.RAST.CDS.2420 or Plesiomonas_shigelloides_GN7__.RAST.CDS.1418 | -
3-hydroxyadipyl-CoA dehydrogenase (NADH) | (3S)-3-Hydroxyadipyl-CoA + NAD+ -> H+ + NADH + 3-Oxoadipyl-CoA | cytoplasm | 1.1.1.35 | unknown gene and (Plesiomonas_shigelloides_GN7__.RAST.CDS.2420 or Plesiomonas_shigelloides_GN7__.RAST.CDS.1418) | -

Genes: Plesiomonas_shigelloides_GN7__.RAST.CDS.2123, Plesiomonas_shigelloides_GN7__.RAST.CDS.2323, Plesiomonas_shigelloides_GN7__.RAST.CDS.270, Plesiomonas_shigelloides_GN7__.RAST.CDS.1590, Plesiomonas_shigelloides_GN7__.RAST.CDS.1807, Plesiomonas_shigelloides_GN7__.RAST.CDS.2325, Plesiomonas_shigelloides_GN7__.RAST.CDS.1161, Plesiomonas_shigelloides_GN7__.RAST.CDS.2321, Plesiomonas_shigelloides_GN7__.RAST.CDS.1436, Plesiomonas_shigelloides_GN7__.RAST.CDS.1785, Plesiomonas_shigelloides_GN7__.RAST.CDS.1418, Plesiomonas_shigelloides_GN7__.RAST.CDS.866, Plesiomonas_shigelloides_GN7__.RAST.CDS.2420, Plesiomonas_shigelloides_GN7__.RAST.CDS.146, Plesiomonas_shigelloides_GN7__.RAST.CDS.887, Plesiomonas_shigelloides_GN7__.RAST.CDS.542, Plesiomonas_shigelloides_GN7__.RAST.CDS.2105

Subsystem: Fatty acid synthesis